One subsystem of EMBL GEMs Glycomyces arizonensis DSM 44726, a genome-scale metabolic model of Glycomyces arizonensis DSM 44726: 6 reactions and 3 genes.
The model file names no subsystems; reactions are grouped by the subsystem or pathway that their identifiers have in BiGG, VMH, KEGG or MetaCyc, so a group may be only a fragment of its pathway.

1. Lysine oxygenase, EC 1.13.12.2
   L-Lysine + O2 => CO2 + H+ + H2O + 5-Aminopentanamide  (cytosol)

2. APENTAMAH, EC 3.5.1.30
   H2O + 5-Aminopentanamide => 5-Aminopentanoate + Ammonia  (cytosol)

3. 5-aminopentanoate:2-oxoglutarate aminotransferase, EC 2.6.1.48
   2-Oxoglutarate + 5-Aminopentanoate <=> L-Glutamate + 5-Oxopentanoate  (cytosol)

4. Glutarate-semialdehyde:NAD+ oxidoreductase, EC 1.2.1.20
   H2O + NAD+ + 5-Oxopentanoate => 2 H+ + NADH + Glutarate  (cytosol)
   Genes: WP_026922995.1 or WP_026923340.1

5. Glutaryl-CoA synthetase, EC 6.2.1.6
   ATP + CoA + Glutarate => ADP + Phosphate + Glutaryl-CoA  (cytosol)

6. Glutaryl-CoA dehydrogenase (citosol), EC 1.3.99.7
   FAD + H+ + Glutaryl-CoA => Crotonoyl-CoA + CO2 + FADH2  (cytosol)
   Genes: WP_084546239.1

Genes: WP_084546239.1, WP_026922995.1, WP_026923340.1

Subsystem: Lysine metabolism